Porphyrin and chlorophyll metabolism in Hydrogenophaga aromaticivorans
Subsystem of Hydrogenophaga_aromaticivorans_glc_nh3 (FreilichLab/Supplementary_methanogenesis), a genome-scale metabolic model of Hydrogenophaga aromaticivorans. It holds 31 reactions and 23 genes.
The model file names no subsystems; reactions are grouped by the subsystem or pathway that their identifiers have in BiGG, VMH, KEGG or MetaCyc, so a group may be only a fragment of its pathway.

1. L-threonine-O-3-phosphate carboxy-lyase (rxn04385_c0), EC 4.1.1.81
   H+ + L-Threonine phosphate → CO2 + (R)-1-Aminopropan-2-yl phosphate  (cytosol_0)
   Genes: fig_6666666_941697_peg_866

2. adenosylcobyric acid:(R)-1-aminopropan-2-yl phosphate ligase (rxn04384_c0), EC 6.3.1.10
   Adenosylcobyric acid + (R)-1-Aminopropan-2-yl phosphate + ATP ⇌ 2 H+ + Phosphate + ADP + Adenosyl cobinamide phosphate  (cytosol_0)
   Genes: fig_6666666_941697_peg_865

3. Adenosyl cobinamide phosphate guanyltransferase (rxn03537_c0), EC 2.7.7.62
   GTP + H+ + Adenosyl cobinamide phosphate ⇌ Adenosylcobinamide-GDP + PPi  (cytosol_0)
   Genes: fig_6666666_941697_peg_5520

4. Adenosylcobalamin 5'-phosphate synthase (rxn03538_c0), EC 2.7.8.26
   alpha-Ribazole + Adenosylcobinamide-GDP ⇌ GMP + Calomide  (cytosol_0)
   Genes: fig_6666666_941697_peg_869

5. Adenosyl cobinamide kinase (rxn03536_c0), EC 2.7.1.156
   Adenosyl cobinamide + ATP ⇌ H+ + ADP + Adenosyl cobinamide phosphate  (cytosol_0)
   Genes: fig_6666666_941697_peg_5520

6. rxn04413 (rxn04413_c0), EC 2.7.1.156
   GTP + Adenosyl cobinamide ⇌ H+ + GDP + Adenosyl cobinamide phosphate  (cytosol_0)
   Genes: fig_6666666_941697_peg_5520

7. cob(II)yrinic acid-a,c-diamide:FMN oxidoreductase (rxn11650_c0), EC 1.16.8.1
   FMNH2 + 2 Cob(II)yrinate diamide ⇌ FMN + 2 H+ + 2 Cob(I)yrinate diamide  (cytosol_0)
   Genes: fig_6666666_941697_peg_4393

8. ATP:cob(I)yrinic acid-a,c-diamide Cobeta-adenosyltransferase (rxn03535_c0), EC 2.5.1.17
   Cob(I)yrinate diamide + ATP ⇌ Triphosphate + Adenosyl cobyrinate diamide  (cytosol_0)
   Genes: fig_6666666_941697_peg_5524

9. ATP:cobinamide Cobeta-adenosyltransferase (rxn05029_c0), EC 2.5.1.17
   Cobinamide + ATP ⇌ Triphosphate + Adenosyl cobinamide  (cytosol_0)
   Genes: fig_6666666_941697_peg_5524

10. adenosylcobyric acid:(R)-1-aminopropan-2-ol ligase (ADP-forming) (rxn05054_c0), EC 6.3.1.10
   Adenosylcobyric acid + 1-Aminopropan-2-ol + ATP ⇌ H+ + Adenosyl cobinamide + Phosphate + ADP  (cytosol_0)
   Genes: fig_6666666_941697_peg_865

11. adenosylcobyric acid synthase (glutamine-hydrolysing) (rxn03540_c0), EC 6.3.5.10
   4 L-Glutamine + Adenosyl cobyrinate diamide + 4 H2O + 4 ATP ⇌ 4 L-Glutamate + Adenosylcobyric acid + 4 H+ + 4 Phosphate + 4 ADP  (cytosol_0)
   Genes: fig_6666666_941697_peg_867

12. L-Glutamate:tRNA(Glu) ligase (AMP-forming) (rxn06937_c0), EC 6.1.1.17, 6.1.1.24
   L-Glutamate + tRNA-Glu + H+ + ATP → AMP + L-Glutamyl-tRNA-Glu + PPi  (cytosol_0)
   Genes: fig_6666666_941697_peg_4666

13. L glutamate semialdehyde NADP plus oxidoreductaseL glutamyl tRNAGlu forming (rxn06591_c0), EC 1.2.1.70
   L-Glutamyl-tRNA-Glu + H+ + NADPH ⇌ tRNA-Glu + L-Glutamate1-semialdehyde + NADP  (cytosol_0)
   Genes: fig_6666666_941697_peg_414

14. 5 aminolevulinate hydro lyase adding 5 aminolevulinate and cyclizing porphobilinogen forming (rxn00029_c0), EC 4.2.1.24
   2 5-Aminolevulinate → Porphobilinogen + H+ + 2 H2O  (cytosol_0)
   Genes: fig_6666666_941697_peg_3619

15. porphobilinogen 4 2 carboxyethyl 3 carboxymethylpyrrol 2 ylmethyltransferase hydrolysing (rxn00060_c0), EC 2.5.1.61, 4.3.1.8
   4 Porphobilinogen + H2O → Hydroxymethylbilane + 4 NH3  (cytosol_0)
   Genes: fig_6666666_941697_peg_2112

16. Hydroxymethylbilane hydro-lyase(cyclizing) (rxn02264_c0), EC 4.2.1.75
   Hydroxymethylbilane ⇌ UroporphyrinogenIII + H2O  (cytosol_0)
   Genes: fig_6666666_941697_peg_2113

17. Uroporphyrinogen-III carboxy-lyase (rxn02288_c0), EC 4.1.1.37
   4 H+ + UroporphyrinogenIII ⇌ 4 CO2 + CoproporphyrinogenIII  (cytosol_0)
   Genes: fig_6666666_941697_peg_246

18. Coproporphyrinogen:oxygen oxidoreductase(decarboxylating) (rxn02303_c0), EC 1.3.3.3
   2 H+ + CoproporphyrinogenIII + O2 ⇌ 2 CO2 + ProtoporphyrinogenIX + 2 H2O  (cytosol_0)
   Genes: fig_6666666_941697_peg_1217

19. coproporphyrinogen III S adenosyl L methionine oxidoreductasedecarboxylating (rxn04704_c0), EC 1.3.98.3, 1.3.99.22
   2 S-Adenosyl-L-methionine + CoproporphyrinogenIII ⇌ 2 CO2 + 2 L-Methionine + 2 5'-Deoxyadenosine + ProtoporphyrinogenIX  (cytosol_0)
   Genes: fig_6666666_941697_peg_1711

20. Protoporphyrinogen-IX:oxygen oxidoreductase (rxn02304_c0), EC 1.3.3.4
   2 ProtoporphyrinogenIX + 3 O2 → 2 Protoporphyrin + 6 H2O  (cytosol_0)

21. protoheme ferro lyase protoporphyrin forming (rxn00224_c0), EC 4.99.1.1
   Fe2+ + Protoporphyrin ⇌ 2 H+ + Heme  (cytosol_0)
   Genes: fig_6666666_941697_peg_1760

22. Precorrin 8X 11,12-methylmutase (rxn03512_c0), EC 5.4.1.2, 5.4.99.61
   H+ + Precorrin 8 ⇌ Hydrogenobyrinate  (cytosol_0)
   Genes: fig_6666666_941697_peg_5251 or fig_6666666_941697_peg_4662

23. Nicotinate nucleotide dimethylbenzimidazole phospho D ribosyltransferase (rxn02897_c0), EC 2.4.2.21
   Nicotinate ribonucleotide + Dimethylbenzimidazole ⇌ Niacin + H+ + alpha-Ribazole 5'-phosphate  (cytosol_0)
   Genes: fig_6666666_941697_peg_868 or fig_6666666_941697_peg_521

24. alpha-ribazole 5-phosphate phosphatase (rxn03150_c0), EC 3.1.3.73
   alpha-Ribazole 5'-phosphate + H2O → alpha-Ribazole + H+ + Phosphate  (cytosol_0)
   Genes: fig_6666666_941697_peg_870

25. Uroporphyrinogen I carboxy-lyase (rxn03384_c0), EC 4.1.1.37
   4 H+ + UroporphyrinogenI ⇌ 4 CO2 + CoproporphyrinogenI  (cytosol_0)
   Genes: fig_6666666_941697_peg_246

26. cobalt precorrin 5A acylhydrolase (rxn07586_c0), EC 3.7.1.12
   Cobalt-precorrin 5 + H2O ⇌ H+ + Cobalt-precorrin 5B + Acetaldehyde  (cytosol_0)
   Genes: fig_6666666_941697_peg_2190

27. chlorophyllide-a:phytyl-diphosphate phytyltransferase (rxn04161_c0), EC 2.5.1.62
   Phytyl diphosphate + Chlorophyllide ⇌ Chlorophyll a + PPi  (cytosol_0)
   Genes: fig_6666666_941697_peg_3219

28. Fe(II):oxygen oxidoreductase (rxn00056_c0), EC 1.16.3.1
   4 H+ + 4 Fe2+ + O2 → 4 fe3 + 2 H2O  (cytosol_0)

29. precorrin-8X methylmutase (rxn04052_c0), EC 5.4.1.2, 5.4.99.60
   Cobalt-precorrin 8 ⇌ Cobyrinate  (cytosol_0)
   Genes: fig_6666666_941697_peg_5251 or fig_6666666_941697_peg_4662

30. S-Adenosyl-L-methionine:uroporphyrin-III C-methyltransferase (rxn02774_c0), EC 1.3.1.76
   Precorrin 2 + NAD → Sirohydrochlorin + H+ + NADH  (cytosol_0)

31. S-Adenosyl-L-methionine:uroporphyrin-III C-methyltransferase (rxn02056_c0), EC 4.99.1.4
   Sirohydrochlorin + Fe2+ → 2 H+ + Siroheme  (cytosol_0)

Genes: fig_6666666_941697_peg_1760, fig_6666666_941697_peg_869, fig_6666666_941697_peg_870, fig_6666666_941697_peg_1217, fig_6666666_941697_peg_866, fig_6666666_941697_peg_1711, fig_6666666_941697_peg_4393, fig_6666666_941697_peg_5520, fig_6666666_941697_peg_246, fig_6666666_941697_peg_3619, fig_6666666_941697_peg_5251, fig_6666666_941697_peg_4662, fig_6666666_941697_peg_5524, fig_6666666_941697_peg_868, fig_6666666_941697_peg_521, fig_6666666_941697_peg_865, fig_6666666_941697_peg_2113, fig_6666666_941697_peg_4666, fig_6666666_941697_peg_867, fig_6666666_941697_peg_2190, fig_6666666_941697_peg_3219, fig_6666666_941697_peg_414, fig_6666666_941697_peg_2112